MapMan bin: Solute transport > carrier-mediated transport > APC superfamily > AAAP family > solute transporter (AAAP)
Species: Coffea canephora
Database: MapMan bin assignment (PLAZA 5.0)
Identifier: 24.2.3.4.7
Parent bin: Solute transport > carrier-mediated transport > APC superfamily > AAAP family

Genes assigned to this bin (21):
Cc00_g21350, Cc00_g30830, Cc02_g05750, Cc02_g05760, Cc02_g11030, Cc03_g10660, Cc03_g14240, Cc04_g04680, Cc05_g04700, Cc05_g04710, Cc05_g04760, Cc06_g02410, Cc06_g19190, Cc07_g03420, Cc07_g04660, Cc07_g15320, Cc08_g03640, Cc08_g03650, Cc10_g07730, Cc11_g11400, Cc11_g12980
